chorismate biosynthesis from 3-dehydroquinate in Undaria pinnatifida
Subsystem of phaeogem Undaria pinnatifida, a genome-scale metabolic model of Undaria pinnatifida. It holds 5 reactions and 7 genes.

1. 3-Dehydroquinate hydro-lyase
   3-dehydroquinate <=> H2O + 3-dehydroshikimate  (cytosol)
   Genes: (UNPIN0271CG0160) or (UNPIN0912CG0070) or (UNPIN0699CG0140 and UNPIN0699CG0130)

2. Shikimate:NADP+ 5-oxidoreductase
   H+ + 3-dehydroshikimate + NADPH => shikimate + NADP+  (cytosol)
   Genes: UNPIN0912CG0070

3. ATP:shikimate 3-phosphotransferase
   shikimate + ATP => H+ + shikimate 3-phosphate + ADP  (cytosol)
   Genes: UNPIN0912CG0070

4. Phosphoenolpyruvate:3-phosphoshikimate
   shikimate 3-phosphate + phosphoenolpyruvate <=> phosphate + 5-enolpyruvoyl-shikimate 3-phosphate  (cytosol)
   Genes: (UNPIN0272CG0020) or (UNPIN0912CG0070)

5. 5-O-(1-Carboxyvinyl)-3-phosphoshikimate phosphate-lyase
   5-enolpyruvoyl-shikimate 3-phosphate => chorismate + phosphate  (cytosol)
   Genes: (UNPIN0088CG0250) or (UNPIN0017CG0290)